GMP biosynthesis in Hymenobacter arizonensis

Class: Purine metabolism. Proteins placed by automatic annotation (unreviewed entries).

Sub-pathway: GMP from XMP (L-Gln route)
Step 1 of 1: GMP synthase (glutamine-hydrolyzing) (EC 6.3.5.2). Genes: guaA (SAMN04515668_0254, A0A1I5SZ67)
  XMP + L-glutamine + ATP + H2O = GMP + L-glutamate + AMP + diphosphate + 2 H(+) [RHEA:11680]
